Organism: Pedobacter psychrodurus. Proteins placed by automatic annotation (unreviewed entries).

Member: UDP-3-O-(3-hydroxymyristoyl)glucosamine N-acyltransferase (EC 2.3.1.191). Genes: lpxD (EZ456_06840, A0A4R0PXM4)
  a UDP-3-O-[(3R)-3-hydroxyacyl]-alpha-D-glucosamine + a (3R)-hydroxyacyl-[ACP] = a UDP-2-N,3-O-bis[(3R)-3-hydroxyacyl]-alpha-D-glucosamine + holo-[ACP] + H(+) [RHEA:53836]

Pathway: LPS lipid A biosynthesis (bacterial outer membrane biogenesis) in Pedobacter psychrodurus.
